Photosynthesis > photophosphorylation > chlororespiration > NADH dehydrogenase-like (NDH) complex > assembly and maintenance
Quercus lobata, MapMan bin assignment (PLAZA 5.0)

Identifier: 1.1.8.1.6
Parent bin: Photosynthesis > photophosphorylation > chlororespiration > NADH dehydrogenase-like (NDH) complex
Child terms with annotated genes: Photosynthesis > photophosphorylation > chlororespiration > NADH dehydrogenase-like (NDH) complex > assembly and maintenance > ndhA-specific mRNA splicing factor (1); Photosynthesis > photophosphorylation > chlororespiration > NADH dehydrogenase-like (NDH) complex > assembly and maintenance > assembly factor (CRR9) (1); Photosynthesis > photophosphorylation > chlororespiration > NADH dehydrogenase-like (NDH) complex > assembly and maintenance > assembly factor (PQL3) (1); Photosynthesis > photophosphorylation > chlororespiration > NADH dehydrogenase-like (NDH) complex > assembly and maintenance > Cpn60 chaperonin heterodimer (7); Photosynthesis > photophosphorylation > chlororespiration > NADH dehydrogenase-like (NDH) complex > assembly and maintenance > assembly factor (CRR1) (1); Photosynthesis > photophosphorylation > chlororespiration > NADH dehydrogenase-like (NDH) complex > assembly and maintenance > assembly factor (CRR3) (1); Photosynthesis > photophosphorylation > chlororespiration > NADH dehydrogenase-like (NDH) complex > assembly and maintenance > assembly factor (CRR6) (1); Photosynthesis > photophosphorylation > chlororespiration > NADH dehydrogenase-like (NDH) complex > assembly and maintenance > assembly factor (CRR7) (1); Photosynthesis > photophosphorylation > chlororespiration > NADH dehydrogenase-like (NDH) complex > assembly and maintenance > assembly factor (NDF5) (2); Photosynthesis > photophosphorylation > chlororespiration > NADH dehydrogenase-like (NDH) complex > assembly and maintenance > assembly factor (CRR41) (6); Photosynthesis > photophosphorylation > chlororespiration > NADH dehydrogenase-like (NDH) complex > assembly and maintenance > assembly factor (CRR42) (1)

Photosynthesis > photophosphorylation > chlororespiration > NADH dehydrogenase-like (NDH) complex > assembly and maintenance > ndhA-specific mRNA splicing factor (1):
QL11p016582

Photosynthesis > photophosphorylation > chlororespiration > NADH dehydrogenase-like (NDH) complex > assembly and maintenance > assembly factor (CRR9) (1):
LOC115991910

Photosynthesis > photophosphorylation > chlororespiration > NADH dehydrogenase-like (NDH) complex > assembly and maintenance > assembly factor (PQL3) (1):
- PQL3 (PsbQ-like 3)

Photosynthesis > photophosphorylation > chlororespiration > NADH dehydrogenase-like (NDH) complex > assembly and maintenance > Cpn60 chaperonin heterodimer (7):
CPN60A LOC115968546 LOC115968746 LOC115978307 LOC115981978 QL07p024952 QL08p009880

Photosynthesis > photophosphorylation > chlororespiration > NADH dehydrogenase-like (NDH) complex > assembly and maintenance > assembly factor (CRR1) (1):
CRR1

Photosynthesis > photophosphorylation > chlororespiration > NADH dehydrogenase-like (NDH) complex > assembly and maintenance > assembly factor (CRR3) (1):
QL03p033908

Photosynthesis > photophosphorylation > chlororespiration > NADH dehydrogenase-like (NDH) complex > assembly and maintenance > assembly factor (CRR6) (1):
CRR6

Photosynthesis > photophosphorylation > chlororespiration > NADH dehydrogenase-like (NDH) complex > assembly and maintenance > assembly factor (CRR7) (1):
QL02p067580

Photosynthesis > photophosphorylation > chlororespiration > NADH dehydrogenase-like (NDH) complex > assembly and maintenance > assembly factor (NDF5) (2):
- LOC115954095 (protein NDH-DEPENDENT CYCLIC ELECTRON FLOW 5-like)
- QL07p019728

Photosynthesis > photophosphorylation > chlororespiration > NADH dehydrogenase-like (NDH) complex > assembly and maintenance > assembly factor (CRR41) (6):
- LOC115957627 (uncharacterized LOC115957627)
- QL08p060183
- QL08p060543
- QL08p013286
- QL08p013784
- LOC115958063 (uncharacterized LOC115958063)

Photosynthesis > photophosphorylation > chlororespiration > NADH dehydrogenase-like (NDH) complex > assembly and maintenance > assembly factor (CRR42) (1):
- CRR42 (DUF3148 family protein)
